Regulon: Kalax.0938s0013 targets
Species: Kalanchoe marnieriana
Database: PlantRegMap
Method: promoter scan with the factor's binding motif, no further support

Genes with the motif in their promoter (956):
Kalax.0425s0024, Kalax.0316s0049, Kalax.0082s0067, Kalax.0621s0019, Kalax.0713s0004, Kalax.0140s0047, Kalax.1182s0004, Kalax.0025s0102, Kalax.0483s0004, Kalax.0277s0038, Kalax.0842s0002, Kalax.0273s0061, Kalax.0160s0012, Kalax.0048s0106, Kalax.0009s0259, Kalax.0497s0022, Kalax.0028s0002, Kalax.0067s0069, Kalax.0467s0013, Kalax.0307s0017, Kalax.1885s0001, Kalax.0333s0012, Kalax.1007s0007, Kalax.1094s0002, Kalax.0092s0009,
Kalax.0092s0094, Kalax.0101s0001, Kalax.0278s0019, Kalax.0040s0003, Kalax.0110s0040, Kalax.0549s0038, Kalax.0738s0013, Kalax.0552s0028, Kalax.0012s0197, Kalax.0035s0137, Kalax.0019s0028, Kalax.1451s0002, Kalax.0589s0012, Kalax.0005s0236, Kalax.0217s0065, Kalax.0210s0065, Kalax.0186s0005, Kalax.0069s0071, Kalax.0088s0054, Kalax.0020s0070, Kalax.0044s0144, Kalax.0176s0003, Kalax.0387s0031, Kalax.0627s0001, Kalax.0510s0002,
Kalax.0224s0010, Kalax.0110s0092, Kalax.0699s0006, Kalax.0155s0057, Kalax.1464s0001, Kalax.1019s0010, Kalax.0211s0024, Kalax.0394s0055, Kalax.0103s0092, Kalax.0087s0002, Kalax.0103s0049, Kalax.1028s0014, Kalax.0922s0007, Kalax.0067s0012, Kalax.0283s0017, Kalax.0555s0006, Kalax.1111s0003, Kalax.0474s0025, Kalax.0167s0045, Kalax.0091s0068, Kalax.0090s0072, Kalax.0321s0014, Kalax.0208s0008, Kalax.0417s0007, Kalax.0110s0045,
Kalax.1081s0011, Kalax.0379s0011, Kalax.0249s0025, Kalax.0057s0136, Kalax.0065s0020, Kalax.0496s0017, Kalax.0199s0068, Kalax.1043s0011, Kalax.1278s0001, Kalax.0023s0167, Kalax.0555s0005, Kalax.0107s0039, Kalax.0142s0019, Kalax.1729s0002, Kalax.0210s0064, Kalax.0558s0003, Kalax.0004s0069, Kalax.0921s0014, Kalax.0767s0015, Kalax.0432s0032, Kalax.0002s0064, Kalax.1633s0002, Kalax.0462s0020, Kalax.0257s0002, Kalax.0042s0059,
Kalax.0170s0036, Kalax.0155s0056, Kalax.0512s0031, Kalax.0079s0062, Kalax.0029s0067, Kalax.1080s0009, Kalax.0525s0007, Kalax.0795s0003, Kalax.0161s0008, Kalax.0077s0067, Kalax.0025s0112, Kalax.0171s0039, Kalax.0750s0014, Kalax.0368s0004, Kalax.0228s0004, Kalax.0024s0113, Kalax.0016s0101, Kalax.0105s0020, Kalax.0011s0069, Kalax.0326s0034, Kalax.0638s0002, Kalax.0062s0016, Kalax.0541s0039, Kalax.0085s0050, Kalax.0170s0015,
Kalax.0003s0273, Kalax.0286s0003, Kalax.0001s0174, Kalax.0095s0027, Kalax.0944s0008, Kalax.0146s0039, Kalax.0010s0089, Kalax.0227s0010, Kalax.0163s0025, Kalax.0195s0045, Kalax.0092s0020, Kalax.0665s0015, Kalax.0503s0036, Kalax.0005s0213, Kalax.0050s0020, Kalax.0326s0033, Kalax.0276s0008, Kalax.0230s0007, Kalax.0061s0086, Kalax.0045s0080, Kalax.0360s0053, Kalax.0710s0003, Kalax.0336s0003, Kalax.0007s0063, Kalax.1166s0005,
Kalax.0034s0145, Kalax.0424s0011, Kalax.0115s0101, Kalax.0878s0002, Kalax.0230s0032, Kalax.0377s0012, Kalax.0398s0007, Kalax.0117s0063, Kalax.0823s0009, Kalax.0721s0003, Kalax.0183s0054, Kalax.0424s0010, Kalax.0649s0017, Kalax.0137s0033, Kalax.0089s0080, Kalax.1847s0003, Kalax.0252s0036, Kalax.0031s0126, Kalax.0139s0015, Kalax.1400s0003, Kalax.0392s0024, Kalax.0162s0006, Kalax.0127s0004, Kalax.0064s0036, Kalax.0082s0050,
Kalax.1230s0008, Kalax.1389s0001, Kalax.0904s0010, Kalax.0373s0003, Kalax.0267s0026, Kalax.0302s0013, Kalax.0320s0040, Kalax.0131s0011, Kalax.0359s0033, Kalax.0020s0172, Kalax.0268s0010, Kalax.0588s0014, Kalax.0043s0068, Kalax.0299s0012, Kalax.0614s0027, Kalax.0130s0053, Kalax.0207s0006, Kalax.0096s0028, Kalax.0214s0021, Kalax.0015s0036, Kalax.0491s0020, Kalax.0305s0045, Kalax.0003s0153, Kalax.0178s0015, Kalax.0061s0031,
Kalax.0062s0073, Kalax.0957s0008, Kalax.0305s0010, Kalax.0051s0026, Kalax.0002s0254, Kalax.0539s0028, Kalax.0007s0028, Kalax.0031s0056, Kalax.0624s0010, Kalax.0149s0060, Kalax.0081s0029, Kalax.1360s0006, Kalax.0033s0080, Kalax.0104s0092, Kalax.0522s0015, Kalax.0048s0064, Kalax.0161s0022, Kalax.0100s0092, Kalax.0335s0004, Kalax.2023s0001, Kalax.1142s0002, Kalax.0054s0014, Kalax.1675s0001, Kalax.0014s0028, Kalax.0088s0036,
Kalax.0905s0005, Kalax.0640s0009, Kalax.0124s0011, Kalax.0054s0030, Kalax.0311s0045, Kalax.0321s0018, Kalax.0467s0015, Kalax.0622s0026, Kalax.0357s0022, Kalax.0035s0088, Kalax.0084s0046, Kalax.0174s0012, Kalax.0052s0124, Kalax.0063s0133, Kalax.0928s0002, Kalax.0726s0019, Kalax.0187s0018, Kalax.0849s0002, Kalax.0138s0018, Kalax.0073s0017, Kalax.0546s0018, Kalax.0361s0013, Kalax.0034s0059, Kalax.0134s0004, Kalax.0170s0008,
Kalax.0006s0120, Kalax.0026s0131, Kalax.0038s0083, Kalax.0100s0047, Kalax.0001s0236, Kalax.0426s0011, Kalax.0880s0009, Kalax.0337s0019, Kalax.0593s0018, Kalax.0511s0018, Kalax.0333s0013, Kalax.1042s0002, Kalax.0945s0011, Kalax.0432s0024, Kalax.1165s0007, Kalax.0135s0076, Kalax.0453s0008, Kalax.0248s0011, Kalax.0989s0004, Kalax.0286s0033, Kalax.0482s0016, Kalax.0066s0074, Kalax.0228s0002, Kalax.0074s0010, Kalax.0014s0106,
Kalax.0547s0019, Kalax.0085s0119, Kalax.0215s0024, Kalax.0065s0084, Kalax.0014s0128, Kalax.0084s0005, Kalax.1021s0010, Kalax.0313s0007, Kalax.0263s0051, Kalax.0271s0006, Kalax.0018s0178, Kalax.0195s0069, Kalax.0114s0116, Kalax.0022s0109, Kalax.0292s0030, Kalax.0712s0013, Kalax.0662s0008, Kalax.0622s0032, Kalax.0055s0080, Kalax.0087s0033, Kalax.0028s0099, Kalax.0152s0021, Kalax.0055s0004, Kalax.0081s0035, Kalax.0191s0022,
Kalax.0152s0044, Kalax.1012s0005, Kalax.0097s0028, Kalax.0167s0043, Kalax.0022s0133, Kalax.0275s0030, Kalax.1448s0001, Kalax.0170s0039, Kalax.0146s0016, Kalax.0531s0022, Kalax.0480s0007, Kalax.0691s0015, Kalax.0177s0036, Kalax.0463s0007, Kalax.0163s0037, Kalax.0019s0063, Kalax.0016s0105, Kalax.0445s0045, Kalax.0056s0115, Kalax.0088s0094, Kalax.0124s0040, Kalax.0563s0014, Kalax.0590s0006, Kalax.0010s0254, Kalax.0113s0056,
Kalax.0038s0184, Kalax.0254s0012, Kalax.0384s0018, Kalax.0549s0034, Kalax.0508s0010, Kalax.1115s0007, Kalax.1459s0001, Kalax.0771s0020, Kalax.0044s0123, Kalax.0042s0127, Kalax.0650s0002, Kalax.0068s0044, Kalax.0124s0041, Kalax.0020s0021, Kalax.0351s0038, Kalax.1262s0007, Kalax.0005s0105, Kalax.0144s0008, Kalax.0427s0017, Kalax.1319s0005, Kalax.0291s0011, Kalax.1020s0009, Kalax.0012s0053, Kalax.1391s0008, Kalax.0681s0006,
Kalax.0338s0018, Kalax.0073s0044, Kalax.0388s0020, Kalax.0555s0004, Kalax.0018s0183, Kalax.0721s0008, Kalax.0010s0072, Kalax.1362s0002, Kalax.0344s0011, Kalax.0095s0026, Kalax.1602s0004, Kalax.0166s0069, Kalax.0300s0008, Kalax.0195s0053, Kalax.0626s0002, Kalax.0151s0058, Kalax.0360s0047, Kalax.0125s0065, Kalax.0305s0009, Kalax.0032s0060, Kalax.0017s0050, Kalax.0007s0211, Kalax.0001s0004, Kalax.0060s0138, Kalax.0995s0010,
Kalax.0027s0144, Kalax.0573s0021, Kalax.0487s0024, Kalax.0114s0054, Kalax.0051s0033, Kalax.0002s0024, Kalax.0387s0009, Kalax.0368s0036, Kalax.0030s0150, Kalax.0387s0016, Kalax.0717s0007, Kalax.0302s0041, Kalax.0041s0028, Kalax.0574s0031, Kalax.0038s0175, Kalax.0022s0142, Kalax.0091s0015, Kalax.0078s0007, Kalax.0148s0046, Kalax.0015s0021, Kalax.0124s0074, Kalax.0172s0030, Kalax.0085s0007, Kalax.0070s0051, Kalax.0034s0003,
Kalax.1070s0001, Kalax.0122s0014, Kalax.0067s0091, Kalax.0127s0002, Kalax.0373s0039, Kalax.1274s0002, Kalax.0013s0185, Kalax.0258s0037, Kalax.0007s0164, Kalax.0016s0040, Kalax.1074s0010, Kalax.0013s0274, Kalax.1476s0004, Kalax.0008s0103, Kalax.0209s0027, Kalax.0416s0011, Kalax.0114s0025, Kalax.0006s0133, Kalax.1254s0001, Kalax.0015s0050, Kalax.0181s0022, Kalax.0115s0025, Kalax.1604s0002, Kalax.0395s0024, Kalax.0105s0066,
Kalax.0119s0015, Kalax.0133s0014, Kalax.0492s0028, Kalax.0286s0018, Kalax.0005s0296, Kalax.1003s0001, Kalax.1099s0003, Kalax.0087s0017, Kalax.0474s0014, Kalax.0945s0008, Kalax.1610s0002, Kalax.0475s0008, Kalax.0215s0023, Kalax.0458s0005, Kalax.0707s0017, Kalax.0003s0212, Kalax.0470s0017, Kalax.0023s0083, Kalax.0203s0036, Kalax.0484s0029, Kalax.1341s0003, Kalax.0088s0030, Kalax.0005s0239, Kalax.0218s0040, Kalax.1113s0006,
Kalax.0201s0044, Kalax.0034s0036, Kalax.1093s0010, Kalax.0010s0153, Kalax.0148s0039, Kalax.0297s0025, Kalax.1609s0001, Kalax.0447s0001, Kalax.1664s0002, Kalax.0445s0038, Kalax.0485s0037, Kalax.0202s0055, Kalax.0110s0038, Kalax.0044s0062, Kalax.0636s0020, Kalax.0097s0021, Kalax.0229s0002, Kalax.0105s0068, Kalax.0634s0026, Kalax.0225s0055, Kalax.0740s0011, Kalax.1270s0008, Kalax.0146s0020, Kalax.0361s0046, Kalax.0232s0047,
Kalax.0003s0186, Kalax.0558s0027, Kalax.0125s0047, Kalax.0288s0016, Kalax.0266s0039, Kalax.0945s0006, Kalax.1198s0003, Kalax.0136s0032, Kalax.0808s0012, Kalax.0002s0261, Kalax.0349s0036, Kalax.0579s0021, Kalax.0290s0029, Kalax.0020s0151, Kalax.0091s0085, Kalax.0760s0006, Kalax.0087s0016, Kalax.0092s0080, Kalax.0021s0003, Kalax.0001s0220, Kalax.0050s0018, Kalax.0044s0065, Kalax.0258s0024, Kalax.0555s0010, Kalax.1841s0001,
Kalax.0329s0031, Kalax.1569s0002, Kalax.0126s0041, Kalax.1387s0003, Kalax.0371s0003, Kalax.0019s0128, Kalax.0209s0023, Kalax.0158s0077, Kalax.0804s0013, Kalax.0266s0038, Kalax.0462s0016, Kalax.0002s0042, Kalax.0340s0006, Kalax.0622s0008, Kalax.1261s0009, Kalax.1064s0003, Kalax.0929s0002, Kalax.1396s0005, Kalax.0438s0027, Kalax.0034s0155, Kalax.0515s0018, Kalax.0834s0003, Kalax.0046s0043, Kalax.0013s0264, Kalax.0201s0003,
Kalax.0390s0014, Kalax.0031s0127, Kalax.0463s0011, Kalax.0063s0140, Kalax.0223s0010, Kalax.0267s0001, Kalax.0929s0004, Kalax.0027s0047, Kalax.0007s0009, Kalax.0875s0016, Kalax.0177s0069, Kalax.0810s0013, Kalax.0059s0049, Kalax.0046s0005, Kalax.0552s0006, Kalax.0136s0086, Kalax.0166s0017, Kalax.0441s0005, Kalax.0496s0010, Kalax.0727s0020, Kalax.0474s0015, Kalax.1576s0003, Kalax.0039s0120, Kalax.0072s0033, Kalax.0384s0016,
Kalax.0050s0069, Kalax.0207s0005, Kalax.0340s0016, Kalax.0485s0030, Kalax.0015s0204, Kalax.0131s0080, Kalax.0377s0040, Kalax.0061s0112, Kalax.0067s0121, Kalax.0141s0010, Kalax.0461s0017, Kalax.0082s0047, Kalax.0012s0074, Kalax.0015s0098, Kalax.0232s0018, Kalax.0450s0027, Kalax.0052s0064, Kalax.0215s0022, Kalax.0588s0013, Kalax.1587s0002, Kalax.0389s0033, Kalax.0931s0003, Kalax.0015s0148, Kalax.1742s0001, Kalax.0065s0109,
Kalax.0290s0044, Kalax.0162s0088, Kalax.0362s0004, Kalax.1192s0009, Kalax.0579s0022, Kalax.0220s0042, Kalax.0035s0102, Kalax.0250s0008, Kalax.0492s0004, Kalax.0397s0025, Kalax.0140s0017, Kalax.0138s0025, Kalax.0214s0020, Kalax.0546s0015, Kalax.0624s0001, Kalax.0543s0015, Kalax.0265s0044, Kalax.0070s0033, Kalax.0565s0011, Kalax.0036s0049, Kalax.0022s0168, Kalax.0140s0096, Kalax.0319s0051, Kalax.0091s0017, Kalax.0323s0032,
Kalax.0306s0011, Kalax.0014s0174, Kalax.1215s0006, Kalax.0186s0026, Kalax.1046s0007, Kalax.0930s0006, Kalax.0005s0201, Kalax.0575s0004, Kalax.0080s0068, Kalax.0028s0183, Kalax.0166s0078, Kalax.0369s0015, Kalax.0010s0181, Kalax.0164s0088, Kalax.0083s0029, Kalax.1443s0003, Kalax.0015s0174, Kalax.0095s0033, Kalax.0170s0003, Kalax.0707s0009, Kalax.0623s0018, Kalax.0114s0058, Kalax.0117s0009, Kalax.0279s0019, Kalax.0166s0079,
Kalax.0475s0007, Kalax.1184s0003, Kalax.0238s0004, Kalax.0206s0004, Kalax.0114s0082, Kalax.1063s0006, Kalax.0057s0151, Kalax.0665s0014, Kalax.0057s0063, Kalax.0215s0010, Kalax.0236s0030, Kalax.0034s0038, Kalax.0058s0044, Kalax.0066s0026, Kalax.0394s0054, Kalax.0032s0066, Kalax.0027s0092, Kalax.0314s0042, Kalax.0462s0021, Kalax.0626s0012, Kalax.0124s0073, Kalax.1667s0003, Kalax.0016s0251, Kalax.0037s0077, Kalax.2816s0001,
Kalax.0456s0011, Kalax.0767s0019, Kalax.0080s0033, Kalax.0583s0010, Kalax.0124s0071, Kalax.0323s0021, Kalax.0017s0180, Kalax.0568s0036, Kalax.0690s0006, Kalax.0743s0012, Kalax.0005s0245, Kalax.0369s0028, Kalax.0721s0009, Kalax.0244s0026, Kalax.0195s0059, Kalax.0025s0080, Kalax.1006s0006, Kalax.0376s0004, Kalax.0255s0015, Kalax.0031s0101, Kalax.0024s0184, Kalax.0447s0008, Kalax.0027s0039, Kalax.0097s0026, Kalax.0026s0108,
Kalax.0188s0040, Kalax.0181s0061, Kalax.0368s0005, Kalax.0019s0072, Kalax.0351s0033, Kalax.0002s0285, Kalax.1447s0003, Kalax.0338s0020, Kalax.0104s0004, Kalax.0114s0060, Kalax.0546s0012, Kalax.0041s0038, Kalax.0173s0011, Kalax.0491s0035, Kalax.0367s0009, Kalax.0485s0007, Kalax.0403s0037, Kalax.0115s0098, Kalax.0653s0018, Kalax.0020s0012, Kalax.0945s0013, Kalax.1105s0009, Kalax.0251s0001, Kalax.0166s0042, Kalax.0057s0045,
Kalax.0351s0019, Kalax.0610s0011, Kalax.0254s0006, Kalax.0631s0005, Kalax.0317s0018, Kalax.0250s0021, Kalax.0960s0003, Kalax.0622s0005, Kalax.0049s0005, Kalax.0108s0043, Kalax.0098s0064, Kalax.0091s0086, Kalax.0534s0006, Kalax.1072s0009, Kalax.0060s0111, Kalax.0505s0019, Kalax.0020s0160, Kalax.0541s0034, Kalax.0039s0115, Kalax.0043s0064, Kalax.0230s0004, Kalax.1236s0008, Kalax.0074s0037, Kalax.1583s0002, Kalax.0140s0094,
Kalax.0450s0044, Kalax.0519s0017, Kalax.0442s0005, Kalax.2061s0001, Kalax.0304s0043, Kalax.0162s0058, Kalax.0115s0019, Kalax.0311s0018, Kalax.0075s0066, Kalax.0023s0059, Kalax.0834s0009, Kalax.0808s0002, Kalax.0098s0028, Kalax.0733s0020, Kalax.0430s0034, Kalax.0018s0121, Kalax.0028s0019, Kalax.0536s0027, Kalax.0603s0016, Kalax.0010s0009, Kalax.0776s0015, Kalax.0007s0217, Kalax.0408s0041, Kalax.0005s0257, Kalax.0238s0015,
Kalax.1721s0003, Kalax.0022s0057, Kalax.0289s0010, Kalax.0095s0010, Kalax.0308s0036, Kalax.0222s0017, Kalax.0342s0001, Kalax.0154s0009, Kalax.0010s0090, Kalax.0317s0026, Kalax.0210s0063, Kalax.1053s0006, Kalax.0782s0013, Kalax.0334s0020, Kalax.0009s0157, Kalax.0089s0079, Kalax.0385s0029, Kalax.0577s0009, Kalax.0646s0007, Kalax.0048s0086, Kalax.0230s0043, Kalax.0528s0023, Kalax.0001s0150, Kalax.0287s0015, Kalax.0293s0005,
Kalax.0608s0008, Kalax.0181s0063, Kalax.0088s0057, Kalax.0013s0043, Kalax.0288s0032, Kalax.0273s0001, Kalax.0695s0014, Kalax.0419s0031, Kalax.0573s0023, Kalax.0745s0002, Kalax.0277s0054, Kalax.0296s0007, Kalax.0875s0017, Kalax.0036s0096, Kalax.0082s0070, Kalax.0662s0012, Kalax.0133s0017, Kalax.0511s0008, Kalax.0271s0030, Kalax.0017s0002, Kalax.1493s0007, Kalax.0250s0022, Kalax.0087s0003, Kalax.0351s0057, Kalax.1018s0009,
Kalax.0185s0036, Kalax.0020s0062, Kalax.0210s0052, Kalax.0528s0003, Kalax.0700s0011, Kalax.0729s0007, Kalax.0320s0014, Kalax.1026s0009, Kalax.0079s0074, Kalax.0559s0027, Kalax.0313s0016, Kalax.0119s0023, Kalax.0033s0151, Kalax.0053s0094, Kalax.0128s0010, Kalax.0617s0003, Kalax.0022s0092, Kalax.0357s0003, Kalax.0111s0009, Kalax.0956s0008, Kalax.1146s0007, Kalax.0218s0074, Kalax.0046s0086, Kalax.0130s0025, Kalax.0230s0005,
Kalax.0040s0123, Kalax.0206s0052, Kalax.0248s0050, Kalax.0219s0003, Kalax.0127s0003, Kalax.0005s0144, Kalax.0429s0017, Kalax.0013s0153, Kalax.0453s0021, Kalax.0311s0024, Kalax.0024s0107, Kalax.0105s0045, Kalax.0556s0014, Kalax.0515s0013, Kalax.0105s0009, Kalax.0850s0001, Kalax.0106s0059, Kalax.0210s0066, Kalax.0009s0005, Kalax.0414s0013, Kalax.0041s0022, Kalax.0005s0279, Kalax.0030s0040, Kalax.0128s0024, Kalax.1043s0012,
Kalax.0435s0007, Kalax.1073s0010, Kalax.0551s0014, Kalax.0078s0051, Kalax.0284s0048, Kalax.0417s0035, Kalax.0007s0220, Kalax.0097s0027, Kalax.1087s0001, Kalax.0043s0074, Kalax.0590s0012, Kalax.0176s0066, Kalax.0130s0081, Kalax.0074s0017, Kalax.0685s0009, Kalax.0474s0028, Kalax.0284s0041, Kalax.0563s0002, Kalax.0014s0033, Kalax.0230s0044, Kalax.0268s0047, Kalax.0014s0169, Kalax.0362s0028, Kalax.0252s0019, Kalax.0266s0046,
Kalax.1108s0003, Kalax.0075s0042, Kalax.0148s0042, Kalax.0415s0023, Kalax.1028s0004, Kalax.0560s0015, Kalax.0018s0008, Kalax.0544s0042, Kalax.0053s0019, Kalax.0237s0002, Kalax.0172s0008, Kalax.1656s0003, Kalax.0533s0002, Kalax.0087s0024, Kalax.0713s0021, Kalax.0133s0052, Kalax.0296s0004, Kalax.0483s0011, Kalax.0534s0011, Kalax.0377s0034, Kalax.0046s0006, Kalax.0543s0011, Kalax.0074s0012, Kalax.0407s0036, Kalax.1989s0001,
Kalax.0045s0144, Kalax.0380s0002, Kalax.0035s0115, Kalax.0196s0089, Kalax.1319s0004, Kalax.1742s0002, Kalax.0211s0034, Kalax.0050s0016, Kalax.1328s0003, Kalax.0904s0018, Kalax.0141s0030, Kalax.0018s0018, Kalax.0678s0018, Kalax.0183s0026, Kalax.0032s0100, Kalax.0024s0003, Kalax.0065s0022, Kalax.0539s0009, Kalax.0087s0065, Kalax.0046s0087, Kalax.0013s0108, Kalax.0189s0068, Kalax.0285s0047, Kalax.0294s0008, Kalax.0112s0042,
Kalax.1012s0011, Kalax.0259s0010, Kalax.0052s0119, Kalax.0481s0024, Kalax.0785s0016, Kalax.0338s0021, Kalax.0387s0022, Kalax.0171s0041, Kalax.0997s0002, Kalax.0315s0001, Kalax.0014s0135, Kalax.0176s0013, Kalax.0028s0182, Kalax.0425s0034, Kalax.0777s0007, Kalax.0503s0035, Kalax.0001s0239, Kalax.0042s0034, Kalax.1910s0002, Kalax.0062s0042, Kalax.0165s0058, Kalax.0489s0016, Kalax.0039s0063, Kalax.0852s0001, Kalax.0531s0001,
Kalax.0006s0265, Kalax.0102s0077, Kalax.0102s0046, Kalax.0222s0002, Kalax.0065s0039, Kalax.0094s0008
